RNA biosynthesis > RNA polymerase II-dependent transcription > transcription co-activation > MEDIATOR complex > head module
Prasinoderma coloniale, MapMan bin assignment (PLAZA 5.0)

Identifier: 15.3.4.4.1
Parent bin: RNA biosynthesis > RNA polymerase II-dependent transcription > transcription co-activation > MEDIATOR complex
Child terms with annotated genes: RNA biosynthesis > RNA polymerase II-dependent transcription > transcription co-activation > MEDIATOR complex > head module > component MED6 (1); RNA biosynthesis > RNA polymerase II-dependent transcription > transcription co-activation > MEDIATOR complex > head module > component MED19 (1)

RNA biosynthesis > RNA polymerase II-dependent transcription > transcription co-activation > MEDIATOR complex > head module > component MED6 (1):
- PRCOL_00006676

RNA biosynthesis > RNA polymerase II-dependent transcription > transcription co-activation > MEDIATOR complex > head module > component MED19 (1):
PRCOL_00003244
